Vesicle trafficking > post-Golgi trafficking > target membrane fusion > membrane fusion complexes
Brassica napus, MapMan bin assignment (PLAZA 5.0)

Identifier: 22.3.5.1
Parent bin: Vesicle trafficking > post-Golgi trafficking > target membrane fusion
Child terms with annotated genes: Vesicle trafficking > post-Golgi trafficking > target membrane fusion > membrane fusion complexes > Qa-type SNARE components (58); Vesicle trafficking > post-Golgi trafficking > target membrane fusion > membrane fusion complexes > Qb-type SNARE components (52); Vesicle trafficking > post-Golgi trafficking > target membrane fusion > membrane fusion complexes > Qbc-type SNARE components (17); Vesicle trafficking > post-Golgi trafficking > target membrane fusion > membrane fusion complexes > Qc-type SNARE components (35); Vesicle trafficking > post-Golgi trafficking > target membrane fusion > membrane fusion complexes > R-type SNARE longin components (52); Vesicle trafficking > post-Golgi trafficking > target membrane fusion > membrane fusion complexes > non-SNARE-type phytolongin (10)

Vesicle trafficking > post-Golgi trafficking > target membrane fusion > membrane fusion complexes > Qa-type SNARE components (58):
- A01p09800
- A01p30900
- A01p41310
- A02p30470
- A03p02440
- A03p03600
- A03p08000
- A03p37300
- A03p43620
- A03p48850
- A03p50670
- A04p07030
- A05p37530
- A05p43590
- A06p02240
- A06p05550
- A06p33320
- A06p45560
- A07p02440
- A07p07960
- A08p33580
- A08p35080
- A09p02660
- A09p33870
- A09p64500
- A10p22410
- A10p30610
- BNapus_Darmor_BZH_scaffold_78p00400
- C01p11430
- C01p39300
- C02p03400
- C02p48010
- C03p02770
- C03p04040
- C03p09260
- C03p45160
- C03p53730
- C03p59060
- C04p40620
- C05p06660
- C05p09510
- C05p31730
- C05p56090
- C05p61520
- C05p63180
- C06p00290
- C06p07040
- C06p13300
- C07p04590
- C07p12010
- C07p30220
- C07p46940
- C07p49060
- C08p11570
- C08p14180
- C08p48300
- C09p02720
- C09p60260

Vesicle trafficking > post-Golgi trafficking > target membrane fusion > membrane fusion complexes > Qb-type SNARE components (52):
C04p11070, A03p43600, C04p45940, A07p13040, A07p20020, C04p65580, C06p30420, C07p12060, C03p48810, C05p10860, A04p33700, C09p04200, A04p12260, A05p08960, C03p53630, A07p08000, A07p21080, C03p22690, C08p17330, C08p44710, A06p11930, A03p19470, A03p40190, C04p64150, A02p15910,
A09p61110, C03p29940, A03p25100, BNapus_Darmor_BZH_scaffold_271p00010, C02p26380, C07p19490, A08p04980, C04p25660, C06p18560, C05p48990, A08p17200, C05p55660, A08p05020, A08p31470, A05p10560, C01p46800, A01p36910, A09p03980, C04p13640, C05p14110, C05p50890, A05p32340, C08p05320, C04p71430, C07p09300,
A04p26750, A04p28220

Vesicle trafficking > post-Golgi trafficking > target membrane fusion > membrane fusion complexes > Qbc-type SNARE components (17):
- A02p41500
- A03p03500
- A03p46840
- A08p28060
- A09p51450
- A09p62630
- A09p67390
- A10p28680
- C02p28540
- C02p61430
- C03p03940
- C07p16720
- C07p44890
- C07p52020
- C08p30010
- C08p46190
- C09p68990

Vesicle trafficking > post-Golgi trafficking > target membrane fusion > membrane fusion complexes > Qc-type SNARE components (35):
- A01p42150
- A02p23000
- A02p31820
- A05p39370
- A06p12150
- A06p21500
- A07p07950
- A07p10970
- A07p11150
- A07p23960
- A07p44620
- A08p11120
- A08p25340
- A08p25480
- A09p18410
- A09p37550
- A09p50930
- A09p53490
- A09p60970
- C02p36760
- C03p69860
- C03p69890
- C03p75320
- C03p75500
- C05p14390
- C05p27490
- C05p27740
- C05p42690
- C05p58390
- C06p25230
- C06p53460
- C07p16800
- C08p33750
- C08p36310
- C08p44580

Vesicle trafficking > post-Golgi trafficking > target membrane fusion > membrane fusion complexes > R-type SNARE longin components (52):
- A01p06180
- A01p21750
- A02p07890
- A02p08010
- A03p10710
- A03p15750
- A03p18230
- A03p18580
- A04p05450
- A04p25080
- A04p25100
- A04p25440
- A05p12500
- A05p12930
- A05p34930
- A06p09570
- A07p22050
- A08p11970
- A08p18340
- A08p33170
- A08p36710
- A09p47300
- A09p64280
- A09p67720
- A10p03160
- A10p16110
- A10p26560
- BNapus_Darmor_BZH_scaffold_38p00710
- C01p06810
- C01p27100
- C02p13530
- C02p13660
- C03p12320
- C03p18420
- C03p21280
- C03p21680
- C04p16130
- C04p17020
- C04p38130
- C04p62170
- C04p62210
- C04p62580
- C05p02930
- C05p11280
- C06p22040
- C08p01450
- C08p15010
- C08p29530
- C08p47890
- C08p52050
- C09p49980
- C09p65710

Vesicle trafficking > post-Golgi trafficking > target membrane fusion > membrane fusion complexes > non-SNARE-type phytolongin (10):
- A02p11380
- A03p28860
- A03p57540
- A09p32800
- A10p10470
- C02p18890
- C03p34890
- C06p12340
- C07p55760
- C09p42700
